Protein ubiquitination in Exophiala spinifera

Class: Protein modification. Proteins placed by automatic annotation (unreviewed entries).

Other members. Genes: PV08_05584 (A0A0D1YKN5), PV08_05981 (A0A0D1YLL9), PV08_01560 (A0A0D1Z0A0), PV08_02181 (A0A0D1Z1S2), PV08_03815 (A0A0D1ZV76), PV08_02630 (A0A0D2A032), PV08_03496 (A0A0D2A2M8), PV08_07232 (A0A0D2B6F8), PV08_11935 (A0A0D2BEL6), PV08_00568 (A0A0D2BM57), PV08_01040 (A0A0D2BPL1), PV08_01818 (A0A0D2BQI0), PV08_06930 (A0A0D2BSD8), PV08_01990 (A0A0D2BSK4), PV08_02085 (A0A0D2BSY6), PV08_04603 (A0A0D2C145), PV08_00061 (A0A0D2C7H7)
